Organism: Flavobacterium xanthum. Proteins placed by automatic annotation (unreviewed entries).

Member: 6-carboxytetrahydropterin synthase (EC 4.1.2.50). Genes: SAMN05443669_102929 (A0A1M7HMV4), SAMN05443669_10585 (A0A1M7KV30)
  7,8-dihydroneopterin 3'-triphosphate + H2O = 6-carboxy-5,6,7,8-tetrahydropterin + triphosphate + acetaldehyde + 2 H(+) [RHEA:27966]
Member: 7-carboxy-7-deazaguanine synthase (EC 4.3.99.3). Genes: queE (SAMN05443669_10266, A0A1M7H1J9)
  6-carboxy-5,6,7,8-tetrahydropterin + H(+) = 7-carboxy-7-carbaguanine + NH4(+) [RHEA:27974]

Pathway: 7-cyano-7-deazaguanine biosynthesis (purine metabolism) in Flavobacterium xanthum.
